Pinene, camphor and geraniol degradation - Ktedonobacteria bacterium brp13
KEGG pathway kbb00907
Organism: Ktedonobacteria bacterium brp13 (Prokaryotes > Bacteria > Chloroflexota > unclassified Ktedonobacteria)
Derived from the reference map by orthology, which does not show that the pathway is active here.
Class: Metabolism > Metabolism of terpenoids and polyketides

Reactions
- 3-Hydroxy-3-(4-methylpent-3-en-1-yl)glutaryl-CoA => 7-Methyl-3-oxo-6-octenoyl-CoA. 3-Hydroxy-3-(4-methylpent-3-en-1-yl)glutaryl-CoA <=> 7-Methyl-3-oxo-6-octenoyl-CoA + Acetate (R08090, EC 4.1.3.4). Catalysed by hydroxymethylglutaryl-CoA lyase: hmgL (ccbrp13_64380).
- 7-Methyl-3-oxo-6-octenoyl-CoA => 5-Methylhex-4-enoyl-CoA. 7-Methyl-3-oxo-6-octenoyl-CoA + CoA <=> 5-Methylhex-4-enoyl-CoA + Acetyl-CoA (R08091, EC 2.3.1.16). Catalysed by acetyl-CoA acyltransferase: ccbrp13_41220, fadA (ccbrp13_53970).
- (2E)-5-Methylhexa-2,4-dienoyl-CoA => 3-Hydroxy-5-methylhex-4-enoyl-CoA. (2E)-5-Methylhexa-2,4-dienoyl-CoA + H2O <=> 3-Hydroxy-5-methylhex-4-enoyl-CoA (R08093, EC 4.2.1.17). Catalysed by enoyl-CoA hydratase: ccbrp13_49720.
- 5-Methyl-3-oxo-4-hexenoyl-CoA => 3-Methylcrotonyl-CoA. 5-Methyl-3-oxo-4-hexenoyl-CoA + CoA <=> 3-Methylcrotonyl-CoA + Acetyl-CoA (R08095, EC 2.3.1.16). Catalysed by acetyl-CoA acyltransferase: ccbrp13_41220, fadA.
- cis-2-Methyl-5-isopropylhexa-2,5-dienoyl-CoA => 3-Hydroxy-2,6-dimethyl-5-methylene-heptanoyl-CoA. cis-2-Methyl-5-isopropylhexa-2,5-dienoyl-CoA + H2O <=> 3-Hydroxy-2,6-dimethyl-5-methylene-heptanoyl-CoA (R06411, EC 4.2.1.17). Catalysed by enoyl-CoA hydratase: ccbrp13_49720.
- trans-2-Methyl-5-isopropylhexa-2,5-dienoyl-CoA => 3-Hydroxy-2,6-dimethyl-5-methylene-heptanoyl-CoA. trans-2-Methyl-5-isopropylhexa-2,5-dienoyl-CoA + H2O <=> 3-Hydroxy-2,6-dimethyl-5-methylene-heptanoyl-CoA (R06412, EC 4.2.1.17). Catalysed by enoyl-CoA hydratase: ccbrp13_49720.
